Glycine cleavage in Castellaniella defragrans 65Phen

Genome GCF_000612685.1 (Betaproteobacteria); 5 of 5 orthologous groups present.

- GcvP1, Glycine cleavage system protein P (pyridoxal-binding), N-terminal domain (COG0403; EC 1.4.4.2): BN940_RS14675 (WP_043684184.1, 959 aa)
  N(6)-[(R)-lipoyl]-L-lysyl-[glycine-cleavage complex H protein] + glycine + H(+) = N(6)-[(R)-S(8)-aminomethyldihydrolipoyl]-L-lysyl-[glycine-cleavage complex H protein] + CO2
- GcvP2, Glycine cleavage system protein P (pyridoxal-binding), C-terminal domain (COG1003; EC 1.4.4.2): BN940_RS14675 (WP_043684184.1, 959 aa)
  N(6)-[(R)-lipoyl]-L-lysyl-[glycine-cleavage complex H protein] + glycine + H(+) = N(6)-[(R)-S(8)-aminomethyldihydrolipoyl]-L-lysyl-[glycine-cleavage complex H protein] + CO2
- GcvT, Glycine cleavage system protein T (aminomethyltransferase) (COG0404; EC 2.1.2.10): BN940_RS04100 (WP_043680439.1, 468 aa), BN940_RS07610 (WP_043681729.1, 999 aa), BN940_RS14685 (WP_043684190.1, 360 aa)
  N(6)-[(R)-S(8)-aminomethyldihydrolipoyl]-L-lysyl-[protein] + (6S)-5,6,7,8-tetrahydrofolate = N(6)-[(R)-dihydrolipoyl]-L-lysyl-[protein] + (6R)-5,10-methylene-5,6,7,8-tetrahydrofolate + NH4(+)
- GcvH, Glycine cleavage system protein H (lipoate-binding) (COG0509): BN940_RS14680 (WP_043684187.1, 123 aa)
- Lpd, Dihydrolipoyl dehydrogenase (COG1249; EC 1.8.1.4): BN940_RS06455 (WP_043681288.1, 469 aa), BN940_RS09430 (WP_043682452.1, 462 aa), BN940_RS09470 (WP_043682468.1, 605 aa), BN940_RS10655 (WP_043682867.1, 469 aa), BN940_RS12620 (WP_043683609.1, 475 aa)
  N(6)-[(R)-dihydrolipoyl]-L-lysyl-[protein] + NAD(+) = N(6)-[(R)-lipoyl]-L-lysyl-[protein] + NADH + H(+)
